Organism: Filimonas lacunae. Proteins placed by automatic annotation (unreviewed entries).

Sub-pathway: N-formimidoyl-L-glutamate from L-histidine
Step 1 of 3: histidine ammonia-lyase (EC 4.3.1.3). Genes: SAMN05421788_106349 (A0A173MFA4)
  L-histidine = trans-urocanate + NH4(+) [RHEA:21232]
Step 2 of 3: urocanate hydratase (EC 4.2.1.49). Genes: hutU (SAMN05421788_106350, A0A173MFA9)
  4-imidazolone-5-propanoate = trans-urocanate + H2O [RHEA:13101]
Step 3 of 3: imidazolonepropionase (EC 3.5.2.7). Genes: hutI (SAMN05421788_106387, A0A173MFD9)
  4-imidazolone-5-propanoate + H2O = N-formimidoyl-L-glutamate [RHEA:23660]

Pathway: L-histidine degradation into L-glutamate (amino-acid degradation) in Filimonas lacunae.
